L-proline biosynthesis in Maribacter spongiicola

Class: Amino-acid biosynthesis. Proteins placed by automatic annotation (unreviewed entries).

Sub-pathway: L-glutamate 5-semialdehyde from L-glutamate
Step 1 of 2: glutamate 5-kinase (EC 2.7.2.11). Genes: proB (CLV90_2859, A0A4R7K005), proB (CLV90_2981, A0A4R7K1G8)
  L-glutamate + ATP = L-glutamyl 5-phosphate + ADP [RHEA:14877]
Step 2 of 2: glutamate-5-semialdehyde dehydrogenase (EC 1.2.1.41). Genes: proA (CLV90_2980, A0A4R7K0B0), proA (CLV90_2860, A0A4R7K181)
  L-glutamate 5-semialdehyde + phosphate + NADP(+) = L-glutamyl 5-phosphate + NADPH + H(+) [RHEA:19541]

Sub-pathway: L-proline from L-glutamate 5-semialdehyde
Step 1 of 1: pyrroline-5-carboxylate reductase (EC 1.5.1.2). Genes: proC (CLV90_2978, A0A4R7K0L3)
  L-proline + NAD(+) = (S)-1-pyrroline-5-carboxylate + NADH + 2 H(+) [RHEA:14105]
  L-proline + NADP(+) = (S)-1-pyrroline-5-carboxylate + NADPH + 2 H(+) [RHEA:14109]
Step 1 of 1: pyrroline-5-carboxylate reductase (EC 1.5.1.2). Genes: proC (CLV90_2858, A0A4R7JZP6)
  L-proline + NADP(+) = (S)-1-pyrroline-5-carboxylate + NADPH + 2 H(+) [RHEA:14109]
  L-proline + NAD(+) = (S)-1-pyrroline-5-carboxylate + NADH + 2 H(+) [RHEA:14105]

Not placed at a step:
Other members. Genes: CLV90_1704 (A0A4R7K4R1)
